LPS lipid A biosynthesis in Ignatzschineria ureiclastica

Class: Bacterial outer membrane biogenesis. Proteins placed by automatic annotation (unreviewed entries).

Member: glucosamine-1-phosphate N-acetyltransferase (EC 2.3.1.157); UDP-N-acetylglucosamine diphosphorylase (EC 2.7.7.23). Genes: glmU (DC083_04510, A0A2U2AEU0)
  alpha-D-glucosamine 1-phosphate + acetyl-CoA = N-acetyl-alpha-D-glucosamine 1-phosphate + CoA + H(+) [RHEA:13725]
  N-acetyl-alpha-D-glucosamine 1-phosphate + UTP + H(+) = UDP-N-acetyl-alpha-D-glucosamine + diphosphate [RHEA:13509]
Member: UDP-3-O-(3-hydroxymyristoyl)glucosamine N-acyltransferase (EC 2.3.1.191). Genes: lpxD (DC083_01290, A0A2U2AHL2)
  a UDP-3-O-[(3R)-3-hydroxyacyl]-alpha-D-glucosamine + a (3R)-hydroxyacyl-[ACP] = a UDP-2-N,3-O-bis[(3R)-3-hydroxyacyl]-alpha-D-glucosamine + holo-[ACP] + H(+) [RHEA:53836]
Member: lipid-A-disaccharide synthase (EC 2.4.1.182). Genes: lpxB (DC083_01275, A0A2U2AHM6)
  a lipid X + a UDP-2-N,3-O-bis[(3R)-3-hydroxyacyl]-alpha-D-glucosamine = a lipid A disaccharide + UDP + H(+) [RHEA:67828]
